# Ubiquinone and other terpenoid-quinone biosynthesis - Orcinus orca (killer whale)
KEGG pathway oor00130
Organism: Orcinus orca (killer whale) (Eukaryotes > Animals > Mammals > Artiodactyla)
The steps and any description are KEGG's general ones. This genome's genes are matched to them by orthology.
Class: Metabolism > Metabolism of cofactors and vitamins

[Ubiquinone biosynthesis, eukaryotes, 4-hydroxybenzoate + polyprenyl-PP => ubiquinone (module M00128, complete in this genome)]
Step 1: 4-Hydroxybenzoate + all-trans-Polyprenyl diphosphate => 4-Hydroxy-3-polyprenylbenzoate. all-trans-Polyprenyl diphosphate + 4-Hydroxybenzoate <=> 4-Hydroxy-3-polyprenylbenzoate + Diphosphate (R05000, EC 2.5.1.39). Catalysed by 4-hydroxybenzoate polyprenyltransferase: COQ2 (101283700).
Step 2: 4-Hydroxy-3-polyprenylbenzoate => 3,4-Dihydroxy-5-polyprenylbenzoate. 4-Hydroxy-3-polyprenylbenzoate + 2 Reduced [2Fe-2S] ferredoxin + Oxygen + 2 H+ <=> 3,4-Dihydroxy-5-polyprenylbenzoate + 2 Oxidized [2Fe-2S] ferredoxin + H2O (R08770, EC 1.14.15.45). Catalysed by 4-hydroxy-3-polyprenylbenzoate 5-hydroxylase / 2-methoxy-6-polyprenylphenol 4-hydroxylase: COQ6 (101279084).
Step 3: 3,4-Dihydroxy-5-polyprenylbenzoate => 3-Methoxy-4-hydroxy-5-polyprenylbenzoate. 3,4-Dihydroxy-5-polyprenylbenzoate + S-Adenosyl-L-methionine <=> 3-Methoxy-4-hydroxy-5-polyprenylbenzoate + S-Adenosyl-L-homocysteine (R08771, EC 2.1.1.114). Catalysed by polyprenyldihydroxybenzoate methyltransferase / 3-demethylubiquinol 3-O-methyltransferase: COQ3 (101278528).
Step 4: 3-Methoxy-4-hydroxy-5-polyprenylbenzoate => 2-Polyprenyl-6-methoxyphenol. 3-Methoxy-4-hydroxy-5-polyprenylbenzoate <=> 2-Polyprenyl-6-methoxyphenol + CO2 (R08772, EC 4.1.1.130). Catalysed by 4-hydroxy-3-methoxy-5-polyprenylbenzoate decarboxylase: COQ4 (101274422).
Step 5: 2-Polyprenyl-6-methoxyphenol => 2-Methoxy-6-all-trans-polyprenyl-1,4-benzoquinol. 2-Polyprenyl-6-methoxyphenol + 2 Reduced [2Fe-2S] ferredoxin + Oxygen + 2 H+ <=> 2-Methoxy-6-all-trans-polyprenyl-1,4-benzoquinol + 2 Oxidized [2Fe-2S] ferredoxin + H2O (R13426, EC 1.14.15.46). Catalysed by 4-hydroxy-3-polyprenylbenzoate 5-hydroxylase / 2-methoxy-6-polyprenylphenol 4-hydroxylase: COQ6.
Step 6: 2-Methoxy-6-all-trans-polyprenyl-1,4-benzoquinol => 5-Methoxy-2-methyl-3-(all-trans-polyprenyl)benzene-1,4-diol. S-Adenosyl-L-methionine + 2-Methoxy-6-all-trans-polyprenyl-1,4-benzoquinol <=> S-Adenosyl-L-homocysteine + 5-Methoxy-2-methyl-3-(all-trans-polyprenyl)benzene-1,4-diol (R09737, EC 2.1.1.201). Catalysed by 2-methoxy-6-polyprenyl-1,4-benzoquinol methylase: COQ5 (101280693).
Step 7: 5-Methoxy-2-methyl-3-(all-trans-polyprenyl)benzene-1,4-diol <=> 2-Polyprenyl-3-methyl-6-methoxy-1,4-benzoquinone. Reaction R13456. No gene is listed for this step.
Step 8: 2-Polyprenyl-3-methyl-6-methoxy-1,4-benzoquinone => 2-Polyprenyl-3-methyl-5-hydroxy-6-methoxy-1,4-benzoquinone. 2-Polyprenyl-3-methyl-6-methoxy-1,4-benzoquinone + NADH + Oxygen <=> 2-Polyprenyl-3-methyl-5-hydroxy-6-methoxy-1,4-benzoquinone + NAD+ + H2O (R13408, EC 1.14.13.253). Catalysed by 3-demethoxyubiquinone 3-hydroxylase (NADH): COQ7 (101269450).
Step 9: 2-Polyprenyl-3-methyl-5-hydroxy-6-methoxy-1,4-benzoquinone <=> Ubiquinone. 2-Polyprenyl-3-methyl-5-hydroxy-6-methoxy-1,4-benzoquinone + S-Adenosyl-L-methionine <=> Ubiquinone + S-Adenosyl-L-homocysteine (R08781, EC 2.1.1.64). Catalysed by polyprenyldihydroxybenzoate methyltransferase / 3-demethylubiquinol 3-O-methyltransferase: COQ3.

[Further reactions]
  5-Methoxy-2-methyl-3-(all-trans-polyprenyl)benzene-1,4-diol => 3-Demethylubiquinol. 5-Methoxy-2-methyl-3-(all-trans-polyprenyl)benzene-1,4-diol + Reduced acceptor + Oxygen <=> 3-Demethylubiquinol + Acceptor + H2O (R12067, EC 1.14.99.60). Catalysed by 3-demethoxyubiquinol 3-hydroxylase: COQ7.
  Phylloquinol => Vitamin K1 epoxide. Gla protein + Vitamin K1 epoxide + H2O <=> Gla protein precursor + Phylloquinol + CO2 + Oxygen (R05144, EC 4.1.1.90). Catalysed by vitamin K-dependent gamma-carboxylase: GGCX (101285440).
  Vitamin K1 epoxide => Phylloquinone. Phylloquinone + Oxidized dithiothreitol + H2O <=> Vitamin K1 epoxide + Dithiothreitol (R03511, EC 1.17.4.4). Catalysed by vitamin-K-epoxide reductase (warfarin-sensitive): VKORC1L1 (101271099), VKORC1 (101284991).
  Phylloquinone => Phylloquinol. Phylloquinone + NADH + H+ <=> Phylloquinol + NAD+ (R03816, EC 1.6.5.2). Catalysed by NAD(P)H dehydrogenase (quinone): NQO1 (101280660).
  Links 2-Polyprenyl-3-methyl-6-methoxy-1,4-benzoquinone and 2-Polyprenyl-3-methyl-5-hydroxy-6-methoxy-1,4-benzoquinone. 2-Polyprenyl-3-methyl-6-methoxy-1,4-benzoquinone + Reduced acceptor + Oxygen <=> 2-Polyprenyl-3-methyl-5-hydroxy-6-methoxy-1,4-benzoquinone + Acceptor + H2O (R08775, EC 1.14.13.-). Catalysed by 3-demethoxyubiquinol 3-hydroxylase: COQ7.
  Menaquinol => 2,3-Epoxymenaquinone. 2,3-Epoxymenaquinone + Gla protein + H2O <=> Menaquinol + Gla protein precursor + CO2 + Oxygen (R09991, EC 4.1.1.90). Catalysed by vitamin K-dependent gamma-carboxylase: GGCX.
  2,3-Epoxymenaquinone => Menaquinone. 2,3-Epoxymenaquinone + Dithiothreitol <=> Menaquinone + Oxidized dithiothreitol + H2O (R09992, EC 1.17.4.4). Catalysed by vitamin-K-epoxide reductase (warfarin-sensitive): VKORC1L1, VKORC1.
  Menaquinone => Menaquinol. Menaquinone + H+ + NADH <=> Menaquinol + NAD+ (R02964, EC 1.6.5.2). Catalysed by NAD(P)H dehydrogenase (quinone): NQO1.
  L-Tyrosine => 3-(4-Hydroxyphenyl)pyruvate. L-Tyrosine + 2-Oxoglutarate <=> 3-(4-Hydroxyphenyl)pyruvate + L-Glutamate (R00734, EC 2.6.1.5). Catalysed by tyrosine aminotransferase: TAT (101275770).
  3-(4-Hydroxyphenyl)pyruvate => Homogentisate. 3-(4-Hydroxyphenyl)pyruvate + Oxygen <=> Homogentisate + CO2 (R02521, EC 1.13.11.27). Catalysed by 4-hydroxyphenylpyruvate dioxygenase: HPD (101278668).
  2-Hexaprenyl-3-methyl-5-hydroxy-6-methoxy-1,4-benzoquinone => Ubiquinone. 2-Hexaprenyl-3-methyl-5-hydroxy-6-methoxy-1,4-benzoquinone + S-Adenosyl-L-methionine <=> Ubiquinone-6 + S-Adenosyl-L-homocysteine (R02175, EC 2.1.1.64). Catalysed by polyprenyldihydroxybenzoate methyltransferase / 3-demethylubiquinol 3-O-methyltransferase: COQ3.
  S-Adenosyl-L-methionine + 3-Demethylubiquinone-9 <=> S-Adenosyl-L-homocysteine + Ubiquinone-9 (R07235, EC 2.1.1.64). Catalysed by polyprenyldihydroxybenzoate methyltransferase / 3-demethylubiquinol 3-O-methyltransferase: COQ3.
  2-Polyprenyl-6-methoxyphenol + Oxygen <=> 2-Polyprenyl-6-methoxy-1,4-benzoquinone + H2O (R08773, EC 1.14.13.-). Catalysed by 4-hydroxy-3-polyprenylbenzoate 5-hydroxylase / 2-methoxy-6-polyprenylphenol 4-hydroxylase: COQ6.
  2-Polyprenyl-6-methoxy-1,4-benzoquinone + S-Adenosyl-L-methionine <=> 2-Polyprenyl-3-methyl-6-methoxy-1,4-benzoquinone + S-Adenosyl-L-homocysteine (R08774). Catalysed by 2-methoxy-6-polyprenyl-1,4-benzoquinol methylase: COQ5.

[Modules complete in this genome]
  Ubiquinone biosynthesis, eukaryotes, 4-hydroxybenzoate + polyprenyl-PP => ubiquinone (M00128)
